Mismatch repair - Helicovermis profundi
KEGG pathway hprf03430
Organism: Helicovermis profundi (Prokaryotes > Bacteria > Clostridia > Helicovermis)
Derived from the reference map by orthology, which does not show that the pathway is active here.
Class: Genetic Information Processing > Replication and repair

Genes
  mutS (HLPR_13990): DNA mismatch repair protein MutS [K03555]
  HLPR_00870: endonuclease MutS2 [K07456]
  HLPR_07240: mannonate oxidoreductase [K07456]
  HLPR_09490: endonuclease MutS2 [K07456]
  mutL (HLPR_13980): DNA mismatch repair endonuclease MutL [K03572]
  HLPR_11160: ATP-dependent DNA helicase [K03657; EC 5.6.2.4]
  HLPR_21770: ATP-dependent helicase [K03657; EC 5.6.2.4]
  pcrA (HLPR_21990): DNA helicase PcrA [K03657; EC 5.6.2.4]
  xseA (HLPR_13260): exodeoxyribonuclease VII large subunit [K03601; EC 3.1.11.6]
  HLPR_13270: exodeoxyribonuclease VII small subunit [K03602; EC 3.1.11.6]
  recJ (HLPR_14510): single-stranded-DNA-specific exonuclease RecJ [K07462; EC 3.1.-.-]
  HLPR_10050: single-stranded DNA-binding protein [K03111]
  ssb (HLPR_11260): single-stranded DNA-binding protein [K03111]
  HLPR_27430: single-stranded DNA-binding protein [K03111]
  HLPR_20760: DNA polymerase III subunit alpha [K02337; EC 2.7.7.7]
  HLPR_16670: PolC-type DNA polymerase III [K03763; EC 2.7.7.7]
  dnaN (HLPR_00020): DNA polymerase III subunit beta [K02338; EC 2.7.7.7]
  dnaX (HLPR_27660): DNA polymerase III subunit gamma/tau [K02343; EC 2.7.7.7]
  holA (HLPR_20240): DNA polymerase III subunit delta [K02340; EC 2.7.7.7]
  HLPR_00230: DNA polymerase III subunit delta' C-terminal domain-containing protein [K02341; EC 2.7.7.7]
  ligA (HLPR_21980): NAD-dependent DNA ligase LigA [K01972; EC 6.5.1.2]
